Organism: Eragrostis curvula
Source: MapMan bin assignment (PLAZA 5.0) (part 2 of 2)

Transcription factor (43):
EJB05_55077, EJB05_05717, EJB05_14979, EJB05_18597, EJB05_02465, EJB05_15003, EJB05_14988, EJB05_14982, EJB05_48203, EJB05_35022, EJB05_15618, EJB05_38040, EJB05_34178, EJB05_30235, EJB05_14993, EJB05_14459, EJB05_54790, EJB05_31276, EJB05_07994, EJB05_14971, EJB05_11491, EJB05_14983, EJB05_06006, EJB05_49421, EJB05_31163,
EJB05_05707, EJB05_14974, EJB05_14987, EJB05_07045, EJB05_15626, EJB05_14990, EJB05_48212, EJB05_49360, EJB05_04134, EJB05_16822, EJB05_02419, EJB05_35544, EJB05_48205, EJB05_42153, EJB05_33422, EJB05_08001, EJB05_14984, EJB05_55648

Transcription factor (5):
EJB05_47153, EJB05_19759, EJB05_41586, EJB05_19733, EJB05_50145

Transcription factor (8):
EJB05_11144, EJB05_07740, EJB05_17886, EJB05_06346, EJB05_22491, EJB05_37500, EJB05_17885, EJB05_12477

Transcription factor (2):
EJB05_15983, EJB05_15984

Transcription factor (4):
EJB05_04927, EJB05_04941, EJB05_10938, EJB05_45748

Transcription factor (10):
EJB05_04842, EJB05_04868, EJB05_10712, EJB05_18251, EJB05_28069, EJB05_28460, EJB05_29525, EJB05_43256, EJB05_53945, EJB05_56721

Homeobox transcription factor superfamily (127):
EJB05_00053 EJB05_00381 EJB05_00904 EJB05_02802 EJB05_04271 EJB05_04717 EJB05_04752 EJB05_04754 EJB05_04756 EJB05_04767 EJB05_05190 EJB05_05193 EJB05_05232 EJB05_05470 EJB05_05572 EJB05_05939 EJB05_06817 EJB05_07449 EJB05_07674 EJB05_07757 EJB05_07875 EJB05_07911 EJB05_08197 EJB05_08201 EJB05_08300
EJB05_08806 EJB05_08810 EJB05_09558 EJB05_09923 EJB05_09931 EJB05_10496 EJB05_11565 EJB05_12867 EJB05_14172 EJB05_14450 EJB05_14457 EJB05_16512 EJB05_16705 EJB05_16898 EJB05_16990 EJB05_17509 EJB05_18241 EJB05_18395 EJB05_18442 EJB05_18555 EJB05_18700 EJB05_19493 EJB05_19684 EJB05_19866 EJB05_20232
EJB05_20254 EJB05_20556 EJB05_21194 EJB05_21965 EJB05_22508 EJB05_22648 EJB05_22652 EJB05_23145 EJB05_23238 EJB05_23376 EJB05_23600 EJB05_23757 EJB05_24927 EJB05_25270 EJB05_25287 EJB05_26226 EJB05_29338 EJB05_30884 EJB05_32457 EJB05_33371 EJB05_34108 EJB05_34192 EJB05_35815 EJB05_36377 EJB05_36510
EJB05_36797 EJB05_37238 EJB05_37239 EJB05_37937 EJB05_38478 EJB05_38531 EJB05_39646 EJB05_39687 EJB05_39725 EJB05_39922 EJB05_40027 EJB05_41117 EJB05_41269 EJB05_41279 EJB05_41449 EJB05_41726 EJB05_42261 EJB05_42861 EJB05_43011 EJB05_43249 EJB05_43380 EJB05_43401 EJB05_43639 EJB05_45761 EJB05_46387
EJB05_46388 EJB05_46643 EJB05_46658 EJB05_48470 EJB05_48483 EJB05_48487 EJB05_48639 EJB05_48663 EJB05_48760 EJB05_48899 EJB05_49206 EJB05_49609 EJB05_50122 EJB05_50476 EJB05_50837 EJB05_51282 EJB05_51367 EJB05_51586 EJB05_52178 EJB05_52328 EJB05_52618 EJB05_52825 EJB05_53323 EJB05_53406 EJB05_54579
EJB05_54583 EJB05_57980

Transcription factor (220):
EJB05_43506 EJB05_43399 EJB05_42961 EJB05_17271 EJB05_55842 EJB05_07268 EJB05_01732 EJB05_48591 EJB05_15649 EJB05_39767 EJB05_31916 EJB05_38926 EJB05_38982 EJB05_11501 EJB05_07866 EJB05_47876 EJB05_40920 EJB05_08706 EJB05_01432 EJB05_38433 EJB05_25478 EJB05_32829 EJB05_38366 EJB05_17970 EJB05_33076
EJB05_04594 EJB05_40548 EJB05_39520 EJB05_39428 EJB05_12082 EJB05_27021 EJB05_45580 EJB05_21376 EJB05_04347 EJB05_08143 EJB05_48658 EJB05_39857 EJB05_07113 EJB05_46058 EJB05_43642 EJB05_41788 EJB05_11073 EJB05_04776 EJB05_30225 EJB05_08103 EJB05_33433 EJB05_32797 EJB05_30948 EJB05_10441 EJB05_00697
EJB05_22500 EJB05_04316 EJB05_53626 EJB05_21818 EJB05_19712 EJB05_31010 EJB05_07442 EJB05_43418 EJB05_23051 EJB05_53750 EJB05_40550 EJB05_16777 EJB05_45934 EJB05_38001 EJB05_33022 EJB05_05266 EJB05_19570 EJB05_36284 EJB05_36257 EJB05_07627 EJB05_48117 EJB05_55594 EJB05_26905 EJB05_21807 EJB05_12747
EJB05_05269 EJB05_42984 EJB05_48020 EJB05_19483 EJB05_37409 EJB05_08211 EJB05_44206 EJB05_09154 EJB05_18074 EJB05_22651 EJB05_35973 EJB05_32596 EJB05_38424 EJB05_30985 EJB05_16720 EJB05_00091 EJB05_19424 EJB05_00427 EJB05_47862 EJB05_23052 EJB05_52269 EJB05_04021 EJB05_05258 EJB05_56458 EJB05_48012
EJB05_14631 EJB05_37385 EJB05_15454 EJB05_37221 EJB05_31957 EJB05_18766 EJB05_36302 EJB05_48938 EJB05_17761 EJB05_20376 EJB05_52140 EJB05_26395 EJB05_43016 EJB05_43151 EJB05_04406 EJB05_25117 EJB05_56460 EJB05_16033 EJB05_55670 EJB05_20343 EJB05_16463 EJB05_41562 EJB05_32924 EJB05_03983 EJB05_38316
EJB05_47850 EJB05_38427 EJB05_23148 EJB05_09895 EJB05_12100 EJB05_31945 EJB05_04736 EJB05_09893 EJB05_05660 EJB05_23436 EJB05_17780 EJB05_36242 EJB05_45675 EJB05_47848 EJB05_37384 EJB05_31374 EJB05_25448 EJB05_13620 EJB05_39483 EJB05_47877 EJB05_42371 EJB05_21554 EJB05_23253 EJB05_09486 EJB05_11945
EJB05_43366 EJB05_45855 EJB05_19643 EJB05_06324 EJB05_07881 EJB05_05259 EJB05_53374 EJB05_17888 EJB05_20938 EJB05_56922 EJB05_26806 EJB05_05255 EJB05_13484 EJB05_35812 EJB05_31956 EJB05_19715 EJB05_48682 EJB05_15980 EJB05_17965 EJB05_48695 EJB05_42383 EJB05_33977 EJB05_03897 EJB05_31365 EJB05_16972
EJB05_42198 EJB05_21199 EJB05_04188 EJB05_06331 EJB05_20040 EJB05_07756 EJB05_05247 EJB05_05533 EJB05_15411 EJB05_31949 EJB05_55219 EJB05_53476 EJB05_32011 EJB05_19685 EJB05_40628 EJB05_52689 EJB05_38422 EJB05_13495 EJB05_55298 EJB05_48592 EJB05_12761 EJB05_17968 EJB05_42245 EJB05_05256 EJB05_48385
EJB05_24896 EJB05_13131 EJB05_24030 EJB05_51691 EJB05_33521 EJB05_37408 EJB05_37214 EJB05_20116 EJB05_40562 EJB05_28116 EJB05_20936 EJB05_25141 EJB05_07455 EJB05_21735 EJB05_13563 EJB05_44216 EJB05_47863 EJB05_24321 EJB05_40547 EJB05_08633

Transcription factor (1):
EJB05_38129

Transcription factor (1):
EJB05_46495

Transcription factor (10):
EJB05_04734, EJB05_10802, EJB05_16857, EJB05_19850, EJB05_27305, EJB05_32347, EJB05_36849, EJB05_51820, EJB05_53226, EJB05_57266

Transcription factor (2):
EJB05_16950 EJB05_36816

Transcription factor (19):
EJB05_07683, EJB05_10543, EJB05_13751, EJB05_16163, EJB05_16164, EJB05_19497, EJB05_23612, EJB05_31148, EJB05_31149, EJB05_32942, EJB05_34799, EJB05_36317, EJB05_37786, EJB05_38094, EJB05_51536, EJB05_52754, EJB05_54903, EJB05_57374, EJB05_58020

Phosphatase-type transcription factor (9):
EJB05_41440, EJB05_30927, EJB05_45960, EJB05_50385, EJB05_23585, EJB05_19386, EJB05_08150, EJB05_45970, EJB05_34093

Transcription factor (9):
EJB05_11569, EJB05_11590, EJB05_25371, EJB05_31179, EJB05_31211, EJB05_32486, EJB05_41203, EJB05_44108, EJB05_44148

Transcription factor (1):
EJB05_39427

Transcription factor (6):
EJB05_01418, EJB05_07236, EJB05_20581, EJB05_20594, EJB05_38562, EJB05_45494

BZIP transcription factor superfamily (116):
EJB05_00065, EJB05_00545, EJB05_02197, EJB05_02300, EJB05_02321, EJB05_02375, EJB05_02728, EJB05_02945, EJB05_02947, EJB05_03473, EJB05_03918, EJB05_04031, EJB05_04037, EJB05_04276, EJB05_06735, EJB05_06834, EJB05_06854, EJB05_06927, EJB05_07379, EJB05_08175, EJB05_09471, EJB05_10445, EJB05_10528, EJB05_10845, EJB05_13501,
EJB05_15417, EJB05_15458, EJB05_15845, EJB05_15846, EJB05_16483, EJB05_16944, EJB05_17577, EJB05_17605, EJB05_18326, EJB05_18346, EJB05_18356, EJB05_18501, EJB05_18514, EJB05_18814, EJB05_19076, EJB05_19851, EJB05_20171, EJB05_21395, EJB05_23622, EJB05_23623, EJB05_24558, EJB05_24676, EJB05_24683, EJB05_24752, EJB05_25039,
EJB05_25040, EJB05_25335, EJB05_25393, EJB05_25551, EJB05_28335, EJB05_28348, EJB05_29331, EJB05_29425, EJB05_29453, EJB05_29624, EJB05_31238, EJB05_31384, EJB05_32423, EJB05_32564, EJB05_35513, EJB05_35715, EJB05_35734, EJB05_35764, EJB05_36090, EJB05_36118, EJB05_36206, EJB05_36470, EJB05_36534, EJB05_36535, EJB05_38910,
EJB05_40929, EJB05_40954, EJB05_41451, EJB05_41598, EJB05_41625, EJB05_42311, EJB05_42357, EJB05_42497, EJB05_42523, EJB05_43298, EJB05_43413, EJB05_43538, EJB05_43725, EJB05_44704, EJB05_45312, EJB05_45737, EJB05_45768, EJB05_45866, EJB05_47107, EJB05_47727, EJB05_47777, EJB05_47858, EJB05_47899, EJB05_47912, EJB05_48596,
EJB05_48740, EJB05_49684, EJB05_49949, EJB05_51269, EJB05_51748, EJB05_52900, EJB05_53111, EJB05_53574, EJB05_53752, EJB05_55004, EJB05_55664, EJB05_56614, EJB05_57028, EJB05_57688, EJB05_57855, EJB05_58007

Transcription factor (1):
EJB05_11528

Transcription factor (31):
EJB05_01665, EJB05_07123, EJB05_12862, EJB05_13420, EJB05_15643, EJB05_19589, EJB05_20470, EJB05_20472, EJB05_22522, EJB05_23259, EJB05_24532, EJB05_24664, EJB05_30715, EJB05_30721, EJB05_30724, EJB05_33114, EJB05_33115, EJB05_34008, EJB05_39510, EJB05_41608, EJB05_41857, EJB05_44441, EJB05_45163, EJB05_47618, EJB05_49025,
EJB05_49026, EJB05_49027, EJB05_49031, EJB05_51360, EJB05_51572, EJB05_56425

Transcription factor (1):
EJB05_16748

Transcription factor (15):
EJB05_48974, EJB05_42960, EJB05_11277, EJB05_06161, EJB05_22579, EJB05_22582, EJB05_30944, EJB05_22577, EJB05_22574, EJB05_39960, EJB05_22576, EJB05_43185, EJB05_07813, EJB05_22578, EJB05_07817

Transcription factor (88):
EJB05_25357 EJB05_54968 EJB05_16074 EJB05_21506 EJB05_40587 EJB05_27419 EJB05_39670 EJB05_03317 EJB05_23579 EJB05_25105 EJB05_40393 EJB05_51765 EJB05_14126 EJB05_50309 EJB05_00878 EJB05_34757 EJB05_34237 EJB05_19727 EJB05_27533 EJB05_35353 EJB05_27534 EJB05_00265 EJB05_36271 EJB05_00724 EJB05_15621
EJB05_33343 EJB05_55537 EJB05_14091 EJB05_26064 EJB05_15130 EJB05_14729 EJB05_34829 EJB05_11280 EJB05_54185 EJB05_30789 EJB05_40441 EJB05_12278 EJB05_20893 EJB05_35702 EJB05_30212 EJB05_34578 EJB05_10216 EJB05_38981 EJB05_49170 EJB05_54700 EJB05_21387 EJB05_15390 EJB05_23790 EJB05_50228 EJB05_41348
EJB05_51293 EJB05_01594 EJB05_33653 EJB05_47387 EJB05_30788 EJB05_30566 EJB05_23567 EJB05_56989 EJB05_36600 EJB05_44918 EJB05_15391 EJB05_12459 EJB05_11915 EJB05_07296 EJB05_51104 EJB05_30217 EJB05_47388 EJB05_12297 EJB05_30998 EJB05_20896 EJB05_53616 EJB05_48955 EJB05_36605 EJB05_14462 EJB05_41572
EJB05_31074 EJB05_02366 EJB05_01270 EJB05_49179 EJB05_24783 EJB05_28867 EJB05_55538 EJB05_02523 EJB05_51754 EJB05_36401 EJB05_05343 EJB05_17644 EJB05_30014

Transcription factor (5):
EJB05_35347, EJB05_40985, EJB05_47794, EJB05_43656, EJB05_18754

Transcription factor (2):
EJB05_06568, EJB05_10361

Transcription factor (2):
EJB05_03631, EJB05_46502

NF-Y transcription factor complex (22):
EJB05_07858, EJB05_41875, EJB05_09624, EJB05_53084, EJB05_36456, EJB05_06144, EJB05_00371, EJB05_24509, EJB05_11334, EJB05_07325, EJB05_09619, EJB05_00278, EJB05_05424, EJB05_56862, EJB05_14936, EJB05_18664, EJB05_05052, EJB05_20304, EJB05_05031, EJB05_48517, EJB05_09726, EJB05_53087

B3 transcription factor superfamily (73):
EJB05_33687, EJB05_00669, EJB05_17132, EJB05_14779, EJB05_05636, EJB05_33861, EJB05_02334, EJB05_56449, EJB05_40286, EJB05_42011, EJB05_58010, EJB05_36070, EJB05_56455, EJB05_16443, EJB05_20700, EJB05_00351, EJB05_17221, EJB05_32773, EJB05_00672, EJB05_09747, EJB05_00633, EJB05_00636, EJB05_00673, EJB05_38714, EJB05_53042,
EJB05_50913, EJB05_43621, EJB05_46666, EJB05_02336, EJB05_17499, EJB05_41060, EJB05_25289, EJB05_57040, EJB05_10530, EJB05_46651, EJB05_27018, EJB05_00687, EJB05_24436, EJB05_40031, EJB05_33851, EJB05_00676, EJB05_16055, EJB05_40090, EJB05_41958, EJB05_41082, EJB05_14780, EJB05_48267, EJB05_16949, EJB05_21769, EJB05_01655,
EJB05_40146, EJB05_29420, EJB05_21286, EJB05_49163, EJB05_32752, EJB05_07778, EJB05_05607, EJB05_37487, EJB05_27888, EJB05_36140, EJB05_11779, EJB05_28834, EJB05_28823, EJB05_54420, EJB05_19534, EJB05_21963, EJB05_38689, EJB05_33652, EJB05_36508, EJB05_36832, EJB05_10356, EJB05_00675, EJB05_45841

GRF-GIF transcription factor complex (17):
EJB05_26683, EJB05_39415, EJB05_26560, EJB05_04701, EJB05_19644, EJB05_04740, EJB05_27239, EJB05_19500, EJB05_57762, EJB05_05227, EJB05_20299, EJB05_45788, EJB05_05220, EJB05_54395, EJB05_46768, EJB05_12786, EJB05_01569

Repression (32):
EJB05_02500, EJB05_02679, EJB05_03701, EJB05_06089, EJB05_06401, EJB05_07303, EJB05_07548, EJB05_08321, EJB05_09361, EJB05_11418, EJB05_16361, EJB05_16937, EJB05_17444, EJB05_19249, EJB05_29841, EJB05_31190, EJB05_31218, EJB05_31390, EJB05_32112, EJB05_32571, EJB05_32722, EJB05_36545, EJB05_36551, EJB05_41155, EJB05_45421,
EJB05_46580, EJB05_50419, EJB05_51744, EJB05_54010, EJB05_54022, EJB05_56618, EJB05_57680

Co-activator (18):
EJB05_25080 EJB05_38345 EJB05_50943 EJB05_09612 EJB05_12400 EJB05_46409 EJB05_17677 EJB05_29055 EJB05_29057 EJB05_09611 EJB05_32584 EJB05_17661 EJB05_25079 EJB05_10026 EJB05_20942 EJB05_46410 EJB05_52358 EJB05_38260

Co-activator (5):
EJB05_17269, EJB05_17270, EJB05_21308, EJB05_51183, EJB05_51184

Co-regulator (4):
EJB05_43495 EJB05_43517 EJB05_49667 EJB05_49958

NIN-like transcription factor superfamily (16):
EJB05_50477, EJB05_15916, EJB05_20020, EJB05_43809, EJB05_15900, EJB05_20023, EJB05_34669, EJB05_38923, EJB05_25319, EJB05_28590, EJB05_32800, EJB05_37019, EJB05_20021, EJB05_43831, EJB05_01733, EJB05_08130

AP2/ERF transcription factor superfamily (87):
EJB05_53015, EJB05_02012, EJB05_26065, EJB05_13352, EJB05_28391, EJB05_28512, EJB05_14305, EJB05_39970, EJB05_20086, EJB05_18511, EJB05_41803, EJB05_46295, EJB05_56372, EJB05_22553, EJB05_57982, EJB05_47568, EJB05_39955, EJB05_33652, EJB05_22358, EJB05_18569, EJB05_02076, EJB05_47569, EJB05_20794, EJB05_50942, EJB05_35562,
EJB05_57700, EJB05_20516, EJB05_49324, EJB05_29753, EJB05_35006, EJB05_36215, EJB05_09751, EJB05_17982, EJB05_14855, EJB05_34189, EJB05_18084, EJB05_33687, EJB05_39961, EJB05_37489, EJB05_13111, EJB05_35729, EJB05_14424, EJB05_28390, EJB05_11242, EJB05_48835, EJB05_24736, EJB05_55688, EJB05_02477, EJB05_38621, EJB05_07454,
EJB05_30798, EJB05_04270, EJB05_21609, EJB05_03693, EJB05_28511, EJB05_36214, EJB05_09419, EJB05_39633, EJB05_07838, EJB05_20818, EJB05_39640, EJB05_20034, EJB05_50390, EJB05_08254, EJB05_20172, EJB05_43056, EJB05_38494, EJB05_54930, EJB05_09750, EJB05_22552, EJB05_54803, EJB05_36652, EJB05_30807, EJB05_43316, EJB05_42550,
EJB05_03844, EJB05_20071, EJB05_48880, EJB05_29249, EJB05_28272, EJB05_10612, EJB05_38495, EJB05_06876, EJB05_31281, EJB05_35357, EJB05_43068, EJB05_39921

AHL transcription factor superfamily (20):
EJB05_23272, EJB05_10085, EJB05_19173, EJB05_39513, EJB05_41593, EJB05_25405, EJB05_09350, EJB05_48313, EJB05_19125, EJB05_29535, EJB05_47601, EJB05_19764, EJB05_40227, EJB05_01280, EJB05_51089, EJB05_48673, EJB05_43547, EJB05_39514, EJB05_44980, EJB05_55506

Transcription factor (13):
EJB05_15253, EJB05_49655, EJB05_00485, EJB05_36867, EJB05_52267, EJB05_05536, EJB05_24329, EJB05_55073, EJB05_17861, EJB05_42432, EJB05_00488, EJB05_16897, EJB05_15316

MapMan bin: RNA biosynthesis > transcriptional regulation
Identifier: 15.5
Parent bin: RNA biosynthesis
Child terms with annotated genes: RNA biosynthesis > transcriptional regulation > C2C2 transcription factor superfamily (103); RNA biosynthesis > transcriptional regulation > transcription factor (E2F) (9); RNA biosynthesis > transcriptional regulation > transcription factor (EIL) (6); RNA biosynthesis > transcriptional regulation > transcription factor (GRAS) (64); RNA biosynthesis > transcriptional regulation > transcription factor (HSF) (24); RNA biosynthesis > transcriptional regulation > transcription factor (MADS/AGL) (60); RNA biosynthesis > transcriptional regulation > transcription factor (C2H2-ZF) (137); RNA biosynthesis > transcriptional regulation > transcription factor (C3H-ZF) (37); RNA biosynthesis > transcriptional regulation > transcription factor (NAC) (193); RNA biosynthesis > transcriptional regulation > transcription factor (SBP) (30); RNA biosynthesis > transcriptional regulation > transcription factor (TCP) (8); RNA biosynthesis > transcriptional regulation > MYB  transcription factor superfamily (230); RNA biosynthesis > transcriptional regulation > transcription factor (Trihelix) (18); RNA biosynthesis > transcriptional regulation > transcription factor (TUB) (18); RNA biosynthesis > transcriptional regulation > WRKY transcription factor activity (128); RNA biosynthesis > transcriptional regulation > transcription factor (ARR-B) (11); RNA biosynthesis > transcriptional regulation > transcription factor (AS2/LOB) (43); RNA biosynthesis > transcriptional regulation > transcription factor (ARID) (5); RNA biosynthesis > transcriptional regulation > transcription factor (CAMTA) (8); RNA biosynthesis > transcriptional regulation > transcription factor (ELF3) (2); RNA biosynthesis > transcriptional regulation > transcription factor (GeBP) (4); RNA biosynthesis > transcriptional regulation > transcription factor (PHD) (10); RNA biosynthesis > transcriptional regulation > Homeobox  transcription factor superfamily (127); RNA biosynthesis > transcriptional regulation > transcription factor (bHLH) (220); RNA biosynthesis > transcriptional regulation > transcription factor (S1Fa) (1); RNA biosynthesis > transcriptional regulation > transcription factor (BBR/BPC) (1); RNA biosynthesis > transcriptional regulation > transcription factor (BSD) (10); RNA biosynthesis > transcriptional regulation > transcription factor (VOZ) (2); RNA biosynthesis > transcriptional regulation > transcription factor (OFP) (19); RNA biosynthesis > transcriptional regulation > phosphatase-type transcription factor (DBP) (9); RNA biosynthesis > transcriptional regulation > transcription factor (BZR) (9); RNA biosynthesis > transcriptional regulation > transcription factor (LFY) (1); RNA biosynthesis > transcriptional regulation > transcription factor (LIM) (6); RNA biosynthesis > transcriptional regulation > bZIP  transcription factor superfamily (116); RNA biosynthesis > transcriptional regulation > transcription factor (HRT) (1); RNA biosynthesis > transcriptional regulation > transcription factor (PLATZ) (31); RNA biosynthesis > transcriptional regulation > transcription factor (ULT) (1); RNA biosynthesis > transcriptional regulation > transcription factor (TIFY) (15); RNA biosynthesis > transcriptional regulation > transcription factor (FRS/FRF) (88); RNA biosynthesis > transcriptional regulation > transcription factor (SRS) (5); RNA biosynthesis > transcriptional regulation > transcription factor (HUA2) (2); RNA biosynthesis > transcriptional regulation > transcription factor (DPB3) (2); RNA biosynthesis > transcriptional regulation > NF-Y transcription factor complex (22); RNA biosynthesis > transcriptional regulation > B3  transcription factor superfamily (73); RNA biosynthesis > transcriptional regulation > GRF-GIF transcription factor complex (17); RNA biosynthesis > transcriptional regulation > transcriptional repression (32); RNA biosynthesis > transcriptional regulation > transcriptional co-activator (BET/GTE) (18); RNA biosynthesis > transcriptional regulation > transcriptional co-activator (P15) (5); RNA biosynthesis > transcriptional regulation > transcriptional co-regulator (Pirin) (4); RNA biosynthesis > transcriptional regulation > NIN-like  transcription factor superfamily (16); RNA biosynthesis > transcriptional regulation > AP2/ERF  transcription factor superfamily (87); RNA biosynthesis > transcriptional regulation > AHL transcription factor superfamily (20); RNA biosynthesis > transcriptional regulation > transcription factor (TCX/CPP) (13)
